# Aradu.J06JT targets

Organism: Arachis duranensis
Source: PlantRegMap
Method: promoter motif matches that lie in conserved elements or pass the FunTFBS conservation filter

Targets with a functional binding site (FunTFBS) (58):
Aradu.00WD1, Aradu.014C3, Aradu.0R9W1, Aradu.14Z9Y, Aradu.16NNX, Aradu.1J5SQ, Aradu.3YY98, Aradu.47HWK, Aradu.48ATB, Aradu.4A33P, Aradu.550LU, Aradu.5TG1B, Aradu.6LL5M, Aradu.74HRM, Aradu.7GN6Y, Aradu.8N8VL, Aradu.8N8WS, Aradu.94NCU, Aradu.99SFJ, Aradu.A0ELT, Aradu.AA5CG, Aradu.BU6G6, Aradu.CA72Q, Aradu.CDA12, Aradu.CRB6R,
Aradu.CZ1C8, Aradu.D2W96, Aradu.E4IE7, Aradu.E7055, Aradu.EY98F, Aradu.G32SA, Aradu.I9VUF, Aradu.IG77G, Aradu.IM8YW, Aradu.L1J51, Aradu.L5QDE, Aradu.LV51Z, Aradu.QGW0X, Aradu.QX29C, Aradu.R3DJ0, Aradu.R3EFV, Aradu.RU466, Aradu.SE3H1, Aradu.T32FK, Aradu.UEW6Y, Aradu.V4YC9, Aradu.VDW04, Aradu.VVP0K, Aradu.VY817, Aradu.W09JG,
Aradu.W97EL, Aradu.WJ2ZP, Aradu.WNQ8E, Aradu.YH8NY, Aradu.YNN2E, Aradu.YZ683, Aradu.Z5J27, Aradu.Z9W3C

Targets with a motif in a conserved element (356):
Aradu.ZML6B, Aradu.CH0DK, Aradu.43TRE, Aradu.PG4C6, Aradu.SLM5J, Aradu.00NYG, Aradu.K2IUV, Aradu.9F0UY, Aradu.NR7PT, Aradu.F9182, Aradu.NGF0Q, Aradu.98L07, Aradu.XK6AE, Aradu.0K64L, Aradu.0H2L9, Aradu.DES1M, Aradu.MF9WN, Aradu.U0HC6, Aradu.UMP23, Aradu.6PP4L, Aradu.M89BE, Aradu.BG9P4, Aradu.B5TED, Aradu.P0J2M, Aradu.V22RZ,
Aradu.NW6D6, Aradu.SK9II, Aradu.47VKV, Aradu.5113I, Aradu.CT5EJ, Aradu.HF9XD, Aradu.SI3E8, Aradu.Q74TI, Aradu.G7SDL, Aradu.0DW7B, Aradu.43K0P, Aradu.G9MM5, Aradu.W4XL4, Aradu.D7Y0Z, Aradu.2D7CZ, Aradu.CM5QW, Aradu.77SYB, Aradu.74DEV, Aradu.IX021, Aradu.BY0U7, Aradu.J1AAV, Aradu.RA5XM, Aradu.PY4IF, Aradu.13BEB, Aradu.YZ2KU,
Aradu.KTW5G, Aradu.Q6XWI, Aradu.R99HZ, Aradu.VL4PN, Aradu.Y7IE8, Aradu.3J4Q3, Aradu.VR6P3, Aradu.VHJ4V, Aradu.G2CEN, Aradu.KA3UP, Aradu.30K9R, Aradu.70NE5, Aradu.AUM7B, Aradu.0V7ZE, Aradu.JN04D, Aradu.98SCD, Aradu.4FK3V, Aradu.EF805, Aradu.6CW61, Aradu.FN83T, Aradu.HS5Y0, Aradu.X74QT, Aradu.XP644, Aradu.T5YR3, Aradu.IU3UC,
Aradu.749Z1, Aradu.01U7T, Aradu.F0UHC, Aradu.C6Z0L, Aradu.7E2JG, Aradu.N1KEX, Aradu.DL3EU, Aradu.TJU5D, Aradu.VJQ99, Aradu.X5F2F, Aradu.Q4JMF, Aradu.PT2CX, Aradu.HW2NL, Aradu.H6JMG, Aradu.G6FJQ, Aradu.32ETH, Aradu.LX8BH, Aradu.F3FT3, Aradu.R24NX, Aradu.F2DT2, Aradu.VSF4G, Aradu.71EUZ, Aradu.R6IE0, Aradu.UL4A9, Aradu.32S5E,
Aradu.HU8ZS, Aradu.D9BGT, Aradu.5HX5K, Aradu.B45K6, Aradu.DYR5W, Aradu.3589Z, Aradu.ME6XP, Aradu.5JP0R, Aradu.9Z5HY, Aradu.B6T0L, Aradu.09JJQ, Aradu.W4XF0, Aradu.PSU1K, Aradu.IS0KS, Aradu.UA4I1, Aradu.W8I01, Aradu.QD1UR, Aradu.A4HFE, Aradu.GH8FF, Aradu.MN8BI, Aradu.S51AE, Aradu.Y2BEF, Aradu.WWY9R, Aradu.YA6PI, Aradu.K68B1,
Aradu.2J9A4, Aradu.SI5DF, Aradu.2Q7VA, Aradu.MUX41, Aradu.30JS6, Aradu.955D0, Aradu.8V3QK, Aradu.S6N02, Aradu.25NRX, Aradu.PI6VR, Aradu.Z0RM4, Aradu.M4GP4, Aradu.1Z96C, Aradu.ZAA0W, Aradu.Z3KGW, Aradu.0124J, Aradu.4Z8HY, Aradu.ZJ7LY, Aradu.H83MI, Aradu.I0XCB, Aradu.E37Q4, Aradu.A86VA, Aradu.T7CCI, Aradu.EN15H, Aradu.4LR6B,
Aradu.2NI45, Aradu.2L1YZ, Aradu.ZLR95, Aradu.H9IXG, Aradu.M6HNT, Aradu.NZZ6W, Aradu.78I1X, Aradu.I9GCC, Aradu.KL6IG, Aradu.ZL9WR, Aradu.DJ62L, Aradu.YUN2P, Aradu.W4QFS, Aradu.MIX60, Aradu.YBK6Q, Aradu.GFF60, Aradu.QYV19, Aradu.I4MAR, Aradu.MMN9K, Aradu.YA6WS, Aradu.SA87E, Aradu.989RR, Aradu.QP94J, Aradu.I940M, Aradu.U21Z6,
Aradu.GB953, Aradu.88YLP, Aradu.C2082, Aradu.M84JZ, Aradu.N0WEE, Aradu.MN06G, Aradu.FMD5G, Aradu.ZS8UE, Aradu.FB1UL, Aradu.7Q9EW, Aradu.65GB6, Aradu.QXQ2U, Aradu.UR3ZE, Aradu.VBF5E, Aradu.20H38, Aradu.X3GS1, Aradu.QHA6Y, Aradu.Q62VR, Aradu.M3Y4T, Aradu.TD4S7, Aradu.CK8F4, Aradu.AS2MG, Aradu.UZC91, Aradu.9HX0M, Aradu.SY4E9,
Aradu.S2UYW, Aradu.TW4KP, Aradu.Z5Y8Q, Aradu.9S3Z5, Aradu.5TE5X, Aradu.DSK3D, Aradu.CQ5LI, Aradu.BR6GB, Aradu.S4V52, Aradu.8101U, Aradu.Q00GR, Aradu.H1HIG, Aradu.1JP2B, Aradu.DI62N, Aradu.632DS, Aradu.RI4W0, Aradu.E1ME9, Aradu.YIQ80, Aradu.1IB59, Aradu.6I1RF, Aradu.E66IW, Aradu.KY6HN, Aradu.9Y1XB, Aradu.XZN3R, Aradu.P7N00,
Aradu.XRA1G, Aradu.JM0ZT, Aradu.YP2A1, Aradu.88M7D, Aradu.V09JZ, Aradu.46IYL, Aradu.TBG8R, Aradu.KEZ8L, Aradu.RC2C1, Aradu.970SS, Aradu.ZPW9M, Aradu.P7E0B, Aradu.RQ2PL, Aradu.DF5FL, Aradu.LK1UG, Aradu.1RA4U, Aradu.DU822, Aradu.0P6EN, Aradu.NH66H, Aradu.TQ9JU, Aradu.1D4XY, Aradu.AB0CW, Aradu.D6H9Q, Aradu.FIG6C, Aradu.RPS70,
Aradu.R77UT, Aradu.33T7M, Aradu.506F3, Aradu.NK0QH, Aradu.VIH8G, Aradu.D1W40, Aradu.7K2S3, Aradu.UD2F8, Aradu.P2ENM, Aradu.3J46P, Aradu.SJ6MW, Aradu.CY5B9, Aradu.Z6WPM, Aradu.Q9HBF, Aradu.J13DP, Aradu.H6E7J, Aradu.V2IK2, Aradu.650KH, Aradu.6W70H, Aradu.NAM5W, Aradu.ZD40P, Aradu.97G85, Aradu.7G9P8, Aradu.R2082, Aradu.2C47B,
Aradu.C0FK0, Aradu.Z7W7G, Aradu.S0HMQ, Aradu.S6ZR1, Aradu.L3QY1, Aradu.1DV9M, Aradu.B8F8W, Aradu.2V0VG, Aradu.PX1SQ, Aradu.3RX4K, Aradu.R6NM7, Aradu.DD097, Aradu.TS7UQ, Aradu.0FM96, Aradu.H4688, Aradu.ND5YL, Aradu.096RP, Aradu.CPP65, Aradu.G3P0C, Aradu.2V69M, Aradu.SXR6U, Aradu.96IA2, Aradu.0YP3I, Aradu.L2DZ2, Aradu.S2IZB,
Aradu.RC9DQ, Aradu.810UH, Aradu.95872, Aradu.G6ISN, Aradu.0I018, Aradu.L1NQG, Aradu.VU7BU, Aradu.HMU6L, Aradu.YG3U8, Aradu.55DBE, Aradu.I8N2Y, Aradu.T00D1, Aradu.G8W18, Aradu.R0KJF, Aradu.AUX6R, Aradu.G28T8, Aradu.9Q4J8, Aradu.RID4R, Aradu.NXM6F, Aradu.I1U3H, Aradu.E5Q6R, Aradu.KYT10, Aradu.TF6B3, Aradu.NM3PR, Aradu.1BA76,
Aradu.EHB8R, Aradu.45T90, Aradu.GZ01V, Aradu.QE3CA, Aradu.XSM0T, Aradu.IS3JX, Aradu.1RR29, Aradu.69PE5, Aradu.IU999, Aradu.DG3NU, Aradu.84J55, Aradu.10654, Aradu.V98A1, Aradu.LHY14, Aradu.WIT0W, Aradu.GVR46, Aradu.UQP4Y, Aradu.LZ6SK, Aradu.D3JBM, Aradu.EE3PD, Aradu.B6CAR, Aradu.6ZE3A, Aradu.Q51PJ, Aradu.08TAH, Aradu.28YU2,
Aradu.NBB5I, Aradu.JA8X8, Aradu.117B0, Aradu.LFN02, Aradu.NA9YP, Aradu.53XTB
